CDP-diacylglycerol biosynthesis in Alteromonas mediterranea DE

Class: Phospholipid metabolism. Proteins placed by automatic annotation (unreviewed entries).

Sub-pathway: CDP-diacylglycerol from sn-glycerol 3-phosphate
Step 2 of 3: 1-acylglycerol-3-phosphate O-acyltransferase (EC 2.3.1.51). Genes: MADE_1016010 (F2G2N1)
  a 1-acyl-sn-glycero-3-phosphate + an acyl-CoA = a 1,2-diacyl-sn-glycero-3-phosphate + CoA [RHEA:19709]
Step 3 of 3: phosphatidate cytidylyltransferase (EC 2.7.7.41). Genes: MADE_1005345 (F2G281)
  a 1,2-diacyl-sn-glycero-3-phosphate + CTP + H(+) = a CDP-1,2-diacyl-sn-glycerol + diphosphate [RHEA:16229]
